# Secondary metabolism > phenolics > lignan biosynthesis

Organism: Lotus japonicus
Source: MapMan bin assignment (MapMan store resource 543)

Secondary metabolism > phenolics > lignan biosynthesis > pinoresinol/lariciresinol reductase (PLR) (3):
- lotjagi2g1v0089900
- lotjagi2g1v0341300
- lotjagi4g1v0146200

Secondary metabolism > phenolics > lignan biosynthesis > stereoselective coupling control protein (DIRIGENT) (4):
lotjagi4g1v0070500 lotjagi4g1v0431900 lotjagi4g1v0432000 lotjagi4g1v0431800

Identifier: 9.2.3
Parent bin: Secondary metabolism > phenolics
Child terms with annotated genes: Secondary metabolism > phenolics > lignan biosynthesis > pinoresinol/lariciresinol reductase (PLR) (3); Secondary metabolism > phenolics > lignan biosynthesis > stereoselective coupling control protein (DIRIGENT) (4)
